Purine and Pyrimidine Biosynthesis in Brevefilum fermentans
Subsystem of EMBL GEMs Brevefilum fermentans, a genome-scale metabolic model of Brevefilum fermentans. It holds 9 reactions and 10 genes.
The model file names no subsystems; reactions are grouped by the subsystem or pathway that their identifiers have in BiGG, VMH, KEGG or MetaCyc, so a group may be only a fragment of its pathway.

- L-Aspartate + Carbamoyl phosphate -> N-Carbamoyl-L-aspartate + H+ + Phosphate in the cytosol. Aspartate carbamoyltransferase (EC 2.1.3.2), encoded by WP_087863212.1.
- (S)-Dihydroorotate + H2O <-> N-Carbamoyl-L-aspartate + H+ in the cytosol. Dihydroorotase (EC 3.5.2.3), encoded by WP_087861459.1 or WP_087863212.1.
- ATP + L-Glutamine + H2O + UTP -> ADP + CTP + L-Glutamate + 2 H+ + Phosphate in the cytosol. CTP synthase (glutamine) (EC 6.3.4.2), encoded by WP_087861309.1.
- (S)-Dihydroorotate + Menaquinone 8 -> Menaquinol 8 + Orotate in the cytosol. Dihydroorotic acid (menaquinone-8), encoded by WP_087862079.1 and WP_087862080.1.
- Orotidine 5'-phosphate + Diphosphate <-> Orotate + 5-Phospho-alpha-D-ribose 1-diphosphate in the cytosol. Orotate phosphoribosyltransferase (EC 2.4.2.10), encoded by WP_087861458.1.
- H2O + IMP + NAD+ -> H+ + NADH + Xanthosine 5'-phosphate in the cytosol. IMP dehydrogenase (EC 1.1.1.205), encoded by WP_087861041.1 or WP_087862145.1 or WP_087862892.1.
- ATP + Ammonium + Xanthosine 5'-phosphate -> AMP + GMP + 2 H+ + Diphosphate in the cytosol. GMP synthase (EC 6.3.5.2), encoded by WP_087861437.1.
- ATP + L-Glutamine + H2O + Xanthosine 5'-phosphate -> AMP + L-Glutamate + GMP + 2 H+ + Diphosphate in the cytosol. GMP synthase (EC 6.3.5.2), encoded by WP_087861437.1.
- H+ + Orotidine 5'-phosphate -> CO2 + UMP in the cytosol. Orotidine-5'-phosphate decarboxylase (EC 4.1.1.23), encoded by WP_087861458.1.

Genes: WP_087863212.1, WP_087861309.1, WP_087862079.1, WP_087862080.1, WP_087861459.1, WP_087861437.1, WP_087861041.1, WP_087862145.1, WP_087862892.1, WP_087861458.1